GMP biosynthesis in Halorubrum aidingense JCM 13560

Class: Purine metabolism. Proteins placed by automatic annotation (unreviewed entries).

Sub-pathway: GMP from XMP (L-Gln route)
Step 1 of 1: GMP synthase (glutamine-hydrolyzing) (EC 6.3.5.2). Genes: guaAB (C461_12393, M0P755), guaAA (C461_01821, M0PII5)
  XMP + L-glutamine + ATP + H2O = GMP + L-glutamate + AMP + diphosphate + 2 H(+) [RHEA:11680]
